Organism: Sphagnum fallax
Source: SfallaxCyc enzyme list, placed on PMN pathways by enzyme name (computationally predicted pathway/genome database)

Reactions in order:
1. NADPH + H2O => (S)-NADPHX (spontaneous)
   follows step 2
2. ATP + (S)-NADPHX => NADPH + ADP + phosphate + H+ (EC 4.2.1.93)
   enzyme: ATP-dependent NADPH-hydrate dehydratase, encoded by Sphfalx06G093300, Sphfalx09G079600
   follows step 4
3. NADPH + H2O => (R)-NADPHX (spontaneous)
4. (R)-NADPHX => (S)-NADPHX (EC 5.1.99.6)
   enzyme: NADPHX epimerase, encoded by Sphfalx11G014100

Genes (3): Sphfalx06G093300, Sphfalx09G079600, Sphfalx11G014100

The pathway described above is: NADPH repair (eukaryotes)

Identifier: PWY-8137
Pathway class: Generation of Precursor Metabolites and Energy
Expected taxonomic range: Eukaryota
References: PMID 21994945

Summary (from the reference record of this pathway):
NADPHX is a hydrated form of NADPH, where the hydroxyl group is attached at position 6 of the nicotinamide moiety. NAD(P)H spontaneously hydrates to both the (6S)- and (6R)- isomers. NADHX and NADPHX are inhibitors of several dehydrogenases [PMID 9851831] and it is thus important to eliminate them. This is achieved in eukaryotes by the combined action of two enzymes: EC 4.2.1.93, converts (S)-NADPHX back to NADPH at the expense of ATP. Since both (S)-NADPHX and (R)-NADPHX are formed, but the dehydratase can only dehydrate the S-form, a second enzyme, EC 5.1.99.6, epimerizes the R form to a 60:40 ratio of S/R forms [PMID 21994945]. In prokaryotes the two activities are catalyzed by a single bifunctional enzyme. The dehydratase activity of the prokaryotic enzyme is ADP-dependent, unlike the ATP-dependent eukaryotic enzyme [PMID 21994945] (see NADPH repair (prokaryotes)).
